Methionine Metabolism in Cytophaga aurantiaca DSM 3654
Subsystem of EMBL GEMs Cytophaga aurantiaca DSM 3654, a genome-scale metabolic model of Cytophaga aurantiaca DSM 3654. It holds 15 reactions and 10 genes.
The model file names no subsystems; reactions are grouped by the subsystem or pathway that their identifiers have in BiGG, VMH, KEGG or MetaCyc, so a group may be only a fragment of its pathway.

- Acetyl-CoA + L-Homoserine ⇌ CoA + O Acetyl L homoserine in the cytosol. Homoserine O trans acetylase (EC 2.3.1.31), encoded by WP_018342648.1 or WP_018343339.1.
- Hydrogen sulfide + O Acetyl L homoserine → Acetate + H+ + L-Homocysteine in the cytosol. O acetylhomoserine  thiol  lyase (EC 2.5.1.49), encoded by WP_018342648.1.
- S-Adenosyl-L-homocysteine + H2O ⇌ Adenosine + L-Homocysteine in the cytosol. Adenosylhomocysteinase (EC 3.3.1.1), encoded by WP_018344155.1.
- 5-Methyltetrahydrofolate + L-Homocysteine → H+ + L-Methionine + 5,6,7,8-Tetrahydrofolate in the cytosol. Methionine synthase (EC 2.1.1.13), encoded by WP_018342064.1 or WP_018343268.1.
- ATP + H2O + L-Methionine → S-Adenosyl-L-methionine + Phosphate + Diphosphate in the cytosol. Methionine adenosyltransferase (EC 2.5.1.6), encoded by WP_018342470.1.
- S-Adenosyl-L-methionine + Cytosine ⇌ S-Adenosyl-L-homocysteine + H+ + 5-Methylcytosine in the cytosol. Cytosine 5 methyltransferase (EC 2.1.1.37), no gene assigned.
- S-Adenosyl-L-homocysteine + H2O → Adenine + S-Ribosyl-L-homocysteine in the cytosol. S-adenosylhomocysteine nucleosidase (EC 3.2.2.9), encoded by WP_018344106.1.
- H2O + L-Methionine → 2-Oxobutanoate + Ammonium + Methanethiol in the cytosol. Methionine g lyase (EC 4.4.1.11), encoded by WP_018342300.1.
- Hydrogen peroxide + L-Methionine → H2O + L-Methionine Sulfoxide in the cytosol. Methionine oxidation (spontaneous), spontaneous (no gene).
- L-Methionine Sulfoxide + Reduced thioredoxin → H2O + L-Methionine + Oxidized thioredoxin in the cytosol. L-methionine-S-oxide reductase (EC 1.8.4.14), encoded by WP_018343113.1.
- Hydrogen peroxide + L-Methionine → H2O + L-methionine-R-sulfoxide in the cytosol. Methionine oxidation 2 (spontaneous), spontaneous (no gene).
- L-methionine-R-sulfoxide + Reduced thioredoxin → H2O + L-Methionine + Oxidized thioredoxin in the cytosol. L-methionine-R-sulfoxide reductase (EC 1.8.4.14), encoded by WP_018344174.1.
- 5-Methyltetrahydrofolate + L-Homocysteine → L-Methionine + 5,6,7,8-Tetrahydrofolate in the cytosol. METS (EC 2.1.1.13), encoded by WP_018342064.1 or WP_018343268.1.
- L-Homoserine + Succinyl-CoA → CoA + O-Succinyl-L-homoserine in the cytosol. Homoserine O-succinyltransferase (EC 2.3.1.46), no gene assigned.
- Hydrogen sulfide + O-Succinyl-L-homoserine → H+ + L-Homocysteine + Succinate in the cytosol. O-succinylhomoserine lyase (H2S) (EC 2.5.1.48), encoded by WP_018342648.1.